Pathway: Arginine biosynthesis - Kolteria novifilia
KEGG pathway knv00220
Organism: Kolteria novifilia (Prokaryotes > Bacteria > Planctomycetota > Kolteria)
The steps and any description are KEGG's general ones. This genome's genes are matched to them by orthology.
Only part of this genome's gene assignments is listed here.
Class: Metabolism > Amino acid metabolism

## Ornithine biosynthesis, glutamate => ornithine (module M00028, complete in this genome)
Step 1: L-Glutamate => N-Acetyl-L-glutamate. Reaction R00259.
Step 2: N-Acetyl-L-glutamate => N-Acetyl-L-glutamate 5-phosphate. ATP + N-Acetyl-L-glutamate <=> ADP + N-Acetyl-L-glutamate 5-phosphate (R02649, EC 2.7.2.8). Catalysed by acetylglutamate kinase: argB (Pan216_49390).
Step 3: N-Acetyl-L-glutamate 5-phosphate => N-Acetyl-L-glutamate 5-semialdehyde. N-Acetyl-L-glutamate 5-semialdehyde + Orthophosphate + NADP+ <=> N-Acetyl-L-glutamate 5-phosphate + NADPH + H+ (R03443, EC 1.2.1.38). Catalysed by N-acetyl-gamma-glutamyl-phosphate reductase: argC (Pan216_52940).
Step 4: N-Acetyl-L-glutamate 5-semialdehyde => N-Acetylornithine. N-Acetylornithine + 2-Oxoglutarate <=> N-Acetyl-L-glutamate 5-semialdehyde + L-Glutamate (R02283, EC 2.6.1.11). Catalysed by acetylornithine/N-succinyldiaminopimelate aminotransferase: argD (Pan216_49370).
Step 5: N-Acetylornithine => L-Ornithine. N-Acetylornithine + H2O <=> Acetate + L-Ornithine (R00669, EC 3.5.1.16). Catalysed by acetylornithine deacetylase: argE_1 (Pan216_05310).

## Ornithine-ammonia cycle (module M00978, complete in this genome)
Step 1: Ammonia => L-Glutamine. ATP + L-Glutamate + Ammonia <=> ADP + Orthophosphate + L-Glutamine (R00253, EC 6.3.1.2). Catalysed by glutamine synthetase: glnA_1 (Pan216_06730), glnA_2 (Pan216_14030).
Step 2: L-Glutamine => Carbamoyl phosphate. 2 ATP + L-Glutamine + HCO3- + H2O <=> 2 ADP + Orthophosphate + L-Glutamate + Carbamoyl phosphate (R00575, EC 6.3.5.5). Catalysed by carbamoyl-phosphate synthase large subunit: carB (Pan216_27490); carbamoyl-phosphate synthase small subunit: carA (Pan216_40690).
Step 3: Carbamoyl phosphate => L-Citrulline. Carbamoyl phosphate + L-Ornithine <=> Orthophosphate + L-Citrulline (R01398, EC 2.1.3.3). Catalysed by ornithine carbamoyltransferase: argF (Pan216_49360).
Step 4: L-Citrulline => N-(L-Arginino)succinate. ATP + L-Citrulline + L-Aspartate <=> AMP + Diphosphate + N-(L-Arginino)succinate (R01954, EC 6.3.4.5). Catalysed by argininosuccinate synthase: argG (Pan216_03180).
Step 5: N-(L-Arginino)succinate => L-Arginine. Reaction R01086.
Step 6: L-Arginine => CO2 + Ammonia. Reaction R13308.

## Further reactions
* N-Acetyl-L-citrulline => L-Citrulline. N-Acetyl-L-citrulline + H2O <=> Acetate + L-Citrulline (R09107, EC 3.5.1.16). Catalysed by acetylornithine deacetylase: argE_1.
* L-Glutamate <=> Ammonia. L-Glutamate + NAD+ + H2O <=> 2-Oxoglutarate + Ammonia + NADH + H+ (R00243, EC 1.4.1.3). Catalysed by glutamate dehydrogenase (NAD(P)+): gdhA_2 (Pan216_43420).
* L-Glutamate <=> Ammonia. L-Glutamate + NADP+ + H2O <=> 2-Oxoglutarate + Ammonia + NADPH + H+ (R00248, EC 1.4.1.3, 1.4.1.4). Catalysed by glutamate dehydrogenase (NAD(P)+): gdhA_2; glutamate dehydrogenase (NADP+): gdhA_1 (Pan216_24960).
* L-Glutamine => Ammonia. L-Glutamine + H2O <=> L-Glutamate + Ammonia (R00256, EC 3.5.1.2, 6.3.5.5). Catalysed by carbamoyl-phosphate synthase large subunit: carB; carbamoyl-phosphate synthase small subunit: carA; phosphoribosylformylglycinamidine synthase subunit PurQ / glutaminase: purQ (Pan216_04640).
* 2-Oxoglutarate => L-Glutamate. L-Aspartate + 2-Oxoglutarate <=> Oxaloacetate + L-Glutamate (R00355, EC 2.6.1.1). Catalysed by aspartate aminotransferase: Pan216_42860.

## Modules complete in this genome
* Ornithine biosynthesis, glutamate => ornithine (M00028)
* Ornithine-ammonia cycle (M00978)
